Pyrimidine metabolism in Bacillus panaciterrae DSM 19096
Subsystem of EMBL GEMs Bacillus panaciterrae DSM 19096, a genome-scale metabolic model of Bacillus panaciterrae DSM 19096. It holds 4 reactions and 3 genes.
The model file names no subsystems; reactions are grouped by the subsystem or pathway that their identifiers have in BiGG, VMH, KEGG or MetaCyc, so a group may be only a fragment of its pathway.

reaction | equation | compartment | EC | gene rule | PMID
DCMPDA: DCMP deaminase | DCMP + H+ + H2O ⇌ DUMP + Ammonium | cytosol | 3.5.4.12 | WP_028399265.1 | -
PYNP1: Pyrimidine-nucleoside phosphorylase (cytosine) | Cytosine + Alpha-D-Ribose 1-phosphate → Cytidine + Phosphate | cytosol | 2.4.2.2 | WP_028399538.1 | -
ITCY: ITP:cytidine 5'-phosphotransferase | Cytidine + ITP → CMP + H+ + IDP | cytosol | 2.7.1.48 | WP_028402879.1 | -
URIK3: Uridine kinase (ITP:Uridine) | ITP + Uridine → H+ + IDP + UMP | cytosol | 2.7.1.48 | WP_028402879.1 | -